Starch and sucrose metabolism in Leclercia pneumoniae
Subsystem of 2815358.3 (emmamglass/ProbioticsAndWomensHealth), a genome-scale metabolic model of Leclercia pneumoniae. It holds 19 reactions and 39 genes.
The model file names no subsystems; reactions are grouped by the subsystem or pathway that their identifiers have in BiGG, VMH, KEGG or MetaCyc, so a group may be only a fragment of its pathway.
The model names genes by KEGG entries, such as mfol:DXT68_14260. These are probably homologs, not this organism's own genes.

1. D-Glucoside glucohydrolase, EC 3.2.1.21
   D-Glucoside + H2O <=> D-Glucose + ROH  (cytosol)
   Genes: mfol:DXT68_14260 or noa:BKM31_32915 or now:GBF35_11770 or enc:ECL_02390 or enc:ECL_03442

2. Alpha,Alpha-Trehalase (Vacuolar), EC 3.2.1.28
   H2O + TRHL <=> 2 D-Glucose  (cytosol)
   Genes: laz:A8A57_12255 or ecli:ECNIH5_20855

3. Cellobiose Glucohydrolase, EC 3.2.1.21
   CELB + H2O <=> 2 beta-D-Glucose  (cytosol)
   Genes: mfol:DXT68_14260 or noa:BKM31_32915 or now:GBF35_11770 or enc:ECL_02390 or enc:ECL_03442

4. UDP glucuronic epimerase, EC 5.1.3.6
   UDPglucuronate <=> UDPgalacturonate  (cytosol)
   Genes: deo:CAY53_10930

5. Protein-N(pai)-phosphohistidine:sugar N(pai)-phosphotransferase, EC 2.7.1.69
   Maltose + Protein N-pros-phosphohistidine <=> maltose-6-phosphate + Protein histidine  (cytosol)
   Genes: cfq:C2U38_10575 or enc:ECL_03747 or lei:C2U54_15245 or elg:BH714_12910

6. Maltose-6'-phosphate 6-phosphoglucohydrolase, EC 3.2.1.122
   H2O + maltose-6-phosphate <=> ALPHA-D-GLUCOSE + 6-O-phosphonato-alpha-D-glucopyranose  (cytosol)
   Genes: eclx:LI66_16230

7. maltose glucohydrolase, EC 3.2.1.20
   H2O + Maltose <=> 2 ALPHA-D-GLUCOSE  (cytosol)
   Genes: gwc:GWCH70_0704 or sna:Snas_3307 or eec:EcWSU1_00920 or laci:CW733_16145 or mbas:ALGA_4111 or eclz:LI64_07275

8. R06088, EC 3.2.1.20, 3.2.1.26, 3.2.1.48
   H2O + Sucrose <=> FRUCTOSE + ALPHA-D-GLUCOSE  (cytosol)
   Genes: gwc:GWCH70_0704 or sna:Snas_3307 or eec:EcWSU1_00920 or laci:CW733_16145 or kpj:N559_3834 or mbas:ALGA_4111 or eclz:LI64_07275 or ecan:CWI88_22505

9. Alpha,Alpha-Trehalose-6-Phosphate Phosphoglucohydrolase, EC 3.2.1.122
   H2O + Trehalose 6-phosphate <=> ALPHA-D-GLUCOSE + 6-O-phosphonato-alpha-D-glucopyranose  (cytosol)
   Genes: lax:APT61_19945 or eclx:LI66_16230

10. Udpglucose:D-Glucose-6-Phosphate 1-Alpha-D-Glucosyltransferase, Nucleus, EC 2.4.1.15
   UDP-glucose + 6-O-phosphonato-alpha-D-glucopyranose <=> UDP + Trehalose 6-phosphate  (cytosol)
   Genes: leh:C3F35_20595

11. R06228, EC 3.1.3.12
   H2O + Trehalose 6-phosphate <=> TRHL + Phosphate  (cytosol)
   Genes: lei:C2U54_19170

12. rxn11965, EC 2.7.1.69
   TRHL + Protein N-pros-phosphohistidine <=> Trehalose 6-phosphate + Protein histidine  (cytosol)
   Genes: enc:ECL_03747 or lew:DAI21_01775

13. R06212, EC 2.7.1.69
   Sucrose + Protein N-pros-phosphohistidine <=> 6-Phosphosucrose + Protein histidine  (cytosol)
   Genes: lacy:A4V08_04205 or lei:C2U54_22265 or rum:CK1_30570 or gjf:M493_18090

14. Beta-Fructofuranosidase, EC 3.2.1.26
   H2O + 6-Phosphosucrose <=> D-glucose-6-phosphate + D-Fructose  (cytosol)
   Genes: kpj:N559_3834

15. Sucrose-Phosphatase, EC 3.1.3.24
   H2O + 6-Phosphosucrose => Phosphate + Sucrose  (cytosol)
   Genes: nwr:E3U44_09995

16. Hexokinase, EC 2.7.1.1, 2.7.1.4
   ATP + FRUCTOSE <=> ADP + H+ + 6-O-phosphonato-beta-D-fructofuranose  (cytosol)
   Genes: ecli:ECNIH5_04755 or hxa:Halxa_4059

17. Adenosine Diphosphate Glucose Pyrophosphorylase, EC 2.7.7.27
   ATP + Glucose-1-phosphate => ADPglucose + PPi  (cytosol)
   Genes: lax:APT61_01635

18. beta-D-Glucose 1-phosphate 1,6-phosphomutase, EC 5.4.2.6
   beta-D-Glucose 1-phosphate <=> beta-D-Glucose 6-phosphate  (cytosol)
   Genes: sphz:E3D81_08055 or ttr:Tter_0876

19. 1,4-alpha-D-Glucan:orthophosphate alpha-D-glucosyltransferase, EC 2.4.1.1
   Amylose + Glucose-1-phosphate <=> Starch + Phosphate  (cytosol)
   Genes: eclg:EC036_41580 or lax:APT61_01680 or lee:DVA44_01625 or lax:APT61_01645